MapMan bin: Cell cycle organisation > organellar DNA replication
Species: Lupinus albus
Database: MapMan bin assignment (PLAZA 5.0)
Identifier: 13.5
Parent bin: Cell cycle organisation
Child terms with annotated genes: Cell cycle organisation > organellar DNA replication > DNA polymerase (POP) (2); Cell cycle organisation > organellar DNA replication > DNA primase and helicase (TWINKLE) (2); Cell cycle organisation > organellar DNA replication > DNA gyrase complex (2); Cell cycle organisation > organellar DNA replication > type-Ia DNA topoisomerase (1); Cell cycle organisation > organellar DNA replication > single-stranded DNA (ssDNA) maintenance (5); Cell cycle organisation > organellar DNA replication > RNA primer removal (2); Cell cycle organisation > organellar DNA replication > DNA recombination (7); Cell cycle organisation > organellar DNA replication > genome stability maintenance (11)

Cell cycle organisation > organellar DNA replication > DNA polymerase (POP) (2):
Lalb_Chr04g0248571, Lalb_Chr18g0049911

Cell cycle organisation > organellar DNA replication > DNA primase and helicase (TWINKLE) (2):
Lalb_Chr15g0088941, Lalb_Chr18g0058241

Cell cycle organisation > organellar DNA replication > DNA gyrase complex (2):
Lalb_Chr10g0096011, Lalb_Chr14g0365791

Cell cycle organisation > organellar DNA replication > type-Ia DNA topoisomerase (1):
Lalb_Chr22g0361201

Cell cycle organisation > organellar DNA replication > single-stranded DNA (ssDNA) maintenance (5):
Lalb_Chr02g0142441, Lalb_Chr06g0167581, Lalb_Chr13g0302421, Lalb_Chr14g0375371, Lalb_Chr24g0399181

Cell cycle organisation > organellar DNA replication > RNA primer removal (2):
- Lalb_Chr03g0035881
- Lalb_Chr16g0384491

Cell cycle organisation > organellar DNA replication > DNA recombination (7):
- Lalb_Chr17g0340411
- Lalb_Chr02g0144701
- Lalb_Chr04g0256301
- Lalb_Chr04g0261981
- Lalb_Chr01g0000171
- Lalb_Chr15g0078501
- Lalb_Chr05g0230261

Cell cycle organisation > organellar DNA replication > genome stability maintenance (11):
Lalb_Chr01g0007041, Lalb_Chr01g0017231, Lalb_Chr02g0150721, Lalb_Chr03g0031571, Lalb_Chr04g0247731, Lalb_Chr04g0263001, Lalb_Chr07g0180891, Lalb_Chr08g0232301, Lalb_Chr10g0096161, Lalb_Chr13g0299651, Lalb_Chr24g0396201
